One subsystem of AGORA2 Clostridium sticklandii DSM 519, a genome-scale metabolic model of Clostridium sticklandii DSM 519, version 2.01: 4 reactions and 4 genes.

1. Dimethylallyltranstransferase, EC 2.5.1.1
   Dimethylallyl diphosphate + Isopentenyl diphosphate → Geranyl diphosphate + Diphosphate  (cytosol)
   Genes: unknown genes and g.1828.peg.84 and unknown gene

2. Geranyltranstransferase, EC 2.5.1.10
   Geranyl diphosphate + Isopentenyl diphosphate → Farnesyl diphosphate + Diphosphate  (cytosol)
   Genes: (unknown gene and g.1828.peg.84 and unknown genes or g.1828.peg.84

3. Farnesyltranstransferase, EC 2.5.1.29
   Farnesyl diphosphate + Isopentenyl diphosphate → 2-trans,6-trans,10-trans-geranylgeranyl diphosphate(3-) + Diphosphate  (cytosol)
   Genes: g.1828.peg.319 or g.1828.peg.2450

4. Farnesyltranstransferase (Trans, Trans, Cis-Geranylgeranyl Diphosphate-Generating), EC 2.5.1.-
   Farnesyl diphosphate + Isopentenyl diphosphate → Diphosphate + trans,trans,cis-Geranylgeranyl diphosphate  (cytosol)
   Genes: g.1828.peg.151

Genes: g.1828.peg.84, g.1828.peg.319, g.1828.peg.2450, g.1828.peg.151

Subsystem: Cholesterol metabolism